Target: Rasgrp4
Organism: Mus musculus (translated from human by orthology)
Evidence: text mining, prediction, high-throughput screens or automatic expansion of pathway diagrams; not curated as such by hand
Identifier: Q8BTM9
Protein name: RAS guanyl-releasing protein 4

Text-mined or predicted regulation:
1. Transcription factors without a cited paper, each regulates transcription of Rasgrp4: Cebpa [ARACNe-GTEx, PAZAR, DoRothEA confidence D]; Egr1, Znf263 [PAZAR, DoRothEA confidence D]; Mafk [ENCODE-proximal]